Organism: Lactuca sativa
Source: MapMan bin assignment (PLAZA 5.0)

Genes assigned to this bin (4):
Lsat_1_v5_gn_0_9821, Lsat_1_v5_gn_2_134881, Lsat_1_v5_gn_8_83841, Lsat_1_v5_gn_8_4841

MapMan bin: Protein homeostasis > protein quality control > ribosome-associated chaperone activities > NAC chaperone heterodimer > subunit alpha
Identifier: 19.1.2.1.1
Parent bin: Protein homeostasis > protein quality control > ribosome-associated chaperone activities > NAC chaperone heterodimer
